A KEGG organism pathway
Organism: Paraburkholderia acidiphila (Prokaryotes > Bacteria > Betaproteobacteria > Paraburkholderia)
Genes are placed on KEGG's reference pathway by orthology. The organism may not use every step.

Reactions:
- 3-Oxo-OPC8-CoA => OPC6-CoA. OPC6-CoA + Acetyl-CoA <=> CoA + 3-Oxo-OPC8-CoA (R07891, EC 2.3.1.16). Catalysed by acetyl-CoA acyltransferase: FAZ97_07135, FAZ97_12005, FAZ97_15645, FAZ97_33285.
- 3-Oxo-OPC6-CoA => OPC4-CoA. OPC4-CoA + Acetyl-CoA <=> CoA + 3-Oxo-OPC6-CoA (R07895, EC 2.3.1.16). Catalysed by acetyl-CoA acyltransferase: FAZ97_07135, FAZ97_12005, FAZ97_15645, FAZ97_33285.
- 3-Oxo-OPC4-CoA => (+)-7-Isojasmonic acid CoA. (+)-7-Isojasmonic acid CoA + Acetyl-CoA <=> CoA + 3-Oxo-OPC4-CoA (R07899, EC 2.3.1.16). Catalysed by acetyl-CoA acyltransferase: FAZ97_07135, FAZ97_12005, FAZ97_15645, FAZ97_33285.

The pathway described above: alpha-Linolenic acid metabolism - Paraburkholderia acidiphila
KEGG pathway pacp00592
Class: Metabolism > Lipid metabolism
